MapMan bin: Coenzyme metabolism > iron-sulfur cluster assembly machinery > mitochondrial ISC system > assembly phase > frataxin
Species: Sequoiadendron giganteum
Database: MapMan bin assignment (PLAZA 5.0)
Identifier: 7.11.2.1.3
Parent bin: Coenzyme metabolism > iron-sulfur cluster assembly machinery > mitochondrial ISC system > assembly phase

Genes assigned to this bin (1):
- SEGI_37806
